Organism: Chitinibacter bivalviorum. Proteins placed by automatic annotation (unreviewed entries).

Sub-pathway: D-ribose 5-phosphate from D-ribulose 5-phosphate (non-oxidative stage)
Step 1 of 1: ribose-5-phosphate isomerase (EC 5.3.1.6). Genes: rpiA (HQ393_11090, A0A7H9BK38)
  aldehydo-D-ribose 5-phosphate = D-ribulose 5-phosphate [RHEA:14657]

Sub-pathway: D-glyceraldehyde 3-phosphate and beta-D-fructose 6-phosphate from D-ribose 5-phosphate and D-xylulose 5-phosphate (non-oxidative stage)
Step 2 of 3: transaldolase (EC 2.2.1.2). Genes: tal (HQ393_16005, A0A7H9BLT6)
  D-sedoheptulose 7-phosphate + D-glyceraldehyde 3-phosphate = D-erythrose 4-phosphate + beta-D-fructose 6-phosphate [RHEA:17053]

Sub-pathway: D-ribulose 5-phosphate from D-glucose 6-phosphate (oxidative stage)
Step 1 of 3: glucose-6-phosphate dehydrogenase (NADP(+)) (EC 1.1.1.49); glucose-6-phosphate dehydrogenase [NAD(P)(+)] (EC 1.1.1.363). Genes: zwf (HQ393_00340, A0A7H9BEE0)
  D-glucose 6-phosphate + NADP(+) = 6-phospho-D-glucono-1,5-lactone + NADPH + H(+) [RHEA:15841]
Step 2 of 3: 6-phosphogluconolactonase (EC 3.1.1.31). Genes: pgl (HQ393_00335, A0A7H9BFX2)
  6-phospho-D-glucono-1,5-lactone + H2O = 6-phospho-D-gluconate + H(+) [RHEA:12556]

Not placed at a step:
Other members. Genes: gnd (HQ393_14450, A0A7H9BKY9)

Pathway: pentose phosphate pathway (carbohydrate degradation) in Chitinibacter bivalviorum.
